Lipid metabolism > lipid degradation > fatty acid degradation > glyoxylate cycle > peroxisomal NAD-dependent malate dehydrogenase
Solanum tuberosum, MapMan bin assignment (PLAZA 5.0)

Identifier: 5.7.3.6.5
Parent bin: Lipid metabolism > lipid degradation > fatty acid degradation > glyoxylate cycle

Genes assigned to this bin (2):
- LOC102595203 (malate dehydrogenase, glyoxysomal)
- LOC102586271 (malate dehydrogenase, glyoxysomal-like)
